A KEGG organism pathway
Organism: Sardina pilchardus (sardine) (Eukaryotes > Animals > Fishes > other Teleostei)
Derived from the reference map by orthology, which does not show that the pathway is active here.

[Interactions and regulation (reference wiring, genes placed by orthology)]
- tnfrsf1a activates fadd.
- fadd activates casp8 group (casp8, casp20, casp10, 134062512 [CASP8]).
- bida/bcl2l11/pmaip1 inhibits bcl2a/bcl2b/bcl2l1.
- bcl2a/bcl2b/bcl2l1 inhibits 134076948 [BAX]/zgc:153993.
- diablob/diabloa inhibits birc2/xiap.
- birc2/xiap inhibits casp9 and casp3a.
- casp9 activates casp3a.
- 134067380 [HTRA2] inhibits birc2/xiap.
- septin4a/septin4b/134093086 [SEPT4] inhibits birc2/xiap.
- apaf1 activates casp9.
- mapk8a group (mapk8a, mapk8b, mapk9, mapk10, 134068406 [JNK]) indirectly activates apaf1.
- ngfrb/nradd/ngfra activates fadd.

[Genes]
- apaf1 (134062209): apoptotic protease-activating factor [K02084]
- 134076948: apoptosis regulator BAX [K02159]
- zgc:153993 (134095909): apoptosis regulator BAX [K02159]
- bcl2a (134066193): apoptosis regulator Bcl-2 [K02161]
- bcl2b (134070136): apoptosis regulator Bcl-2 [K02161]
- casp3a (134067892): caspase-3a [K02187; EC 3.4.22.56]
- fadd (134064362): FAS-associated death domain protein [K02373]
- 134076298: Bcl-2-related ovarian killer protein [K02561]
- boka (134102454): Bcl-2-related ovarian killer protein [K02561]
- ngfrb (134076185): (RefSeq) nerve growth factor receptor b [K02583]
- nradd (134076431): (RefSeq) tumor necrosis factor receptor superfamily member 16 [K02583]
- ngfra (134077480): (RefSeq) tumor necrosis factor receptor superfamily member 16 [K02583]
- tnfrsf1a (134082672): (RefSeq) tumor necrosis factor receptor superfamily member 1A isoform X1 [K03158]
- casp8 (134062100): caspase 8 [K04398; EC 3.4.22.61]
- casp20 (134062101): caspase 8 [K04398; EC 3.4.22.61]
- 134062512: caspase 8 [K04398; EC 3.4.22.61]
- casp10 (134078163): caspase 8 [K04398; EC 3.4.22.61]
- casp9 (134087576): caspase 9 [K04399; EC 3.4.22.62]
- mapk8a (134063932): (RefSeq) mitogen-activated protein kinase 8 [K04440; EC 2.7.11.24]
- 134068406: mitogen-activated protein kinase 9-like isoform X1 [K04440; EC 2.7.11.24]
- mapk8b (134076321): (RefSeq) mitogen-activated protein kinase 8 isoform X1 [K04440; EC 2.7.11.24]
- mapk9 (134080378): (RefSeq) mitogen-activated protein kinase 9 isoform X1 [K04440; EC 2.7.11.24]
- mapk10 (134100872): (RefSeq) mitogen-activated protein kinase 10 isoform X1 [K04440; EC 2.7.11.24]
- bcl2l1 (134087227): Bcl-2-like 1 (apoptosis regulator Bcl-X) [K04570]
- xiap (134068979): E3 ubiquitin-protein ligase XIAP [K04725; EC 2.3.2.27]
- bida (134093938): BH3 interacting domain death agonist [K04726]
- becn1 (134077516): beclin [K08334]
- 134067380: HtrA serine peptidase 2 [K08669; EC 3.4.21.108]
- pmaip1 (134100977): phorbol-12-myristate-13-acetate-induced protein 1 [K10131]
- diablob (134079808): diablo [K10522]
- diabloa (134099760): diablo [K10522]
- birc6 (134064051): baculoviral IAP repeat-containing protein 6 (apollon) [K10586; EC 2.3.2.23]
- birc2 (134079916): baculoviral IAP repeat-containing protein 2/3 [K16060]
- birc7 (134088236): baculoviral IAP repeat-containing protein 7/8 [K16061]
- bcl2l11 (134063746): Bcl-2-like protein 11 [K16341]
- septin4a (134080489): (RefSeq) septin 4a isoform X1 [K16943]
- 134093086: septin-4-like [K16943]
- septin4b (134099569): (RefSeq) septin 4b isoform X1 [K16943]

Name of this pathway: Apoptosis - multiple species - Sardina pilchardus (sardine)
KEGG pathway spil04215
Class: Cellular Processes > Cell growth and death
